Organism: Mus musculus (translated from human by orthology)
Evidence: text mining, prediction, high-throughput screens or automatic expansion of pathway diagrams; not curated as such by hand

Text-mined or predicted regulation:
Transcription factors without a cited paper, each regulates transcription of [this gene product]: Cebpa, Ctcf, Ets1, Fos, Foxa1, Hnf4a, Mitf, Stat1, Tfap2c [PAZAR, DoRothEA confidence D]; Lef1 [ReMap, DoRothEA confidence D]

Target: Tmem192
Identifier: Q9CXT7
Protein name: Transmembrane protein 192